Molybdopterin biosynthesis in Methylocystis heyeri

Class: Cofactor biosynthesis. Proteins placed by automatic annotation (unreviewed entries).

Member: molybdopterin synthase (EC 2.8.1.12). Genes: H2LOC_001645 (A0A6B8KAK4)
  2 [molybdopterin-synthase sulfur-carrier protein]-C-terminal-Gly-aminoethanethioate + cyclic pyranopterin phosphate + H2O = molybdopterin + 2 [molybdopterin-synthase sulfur-carrier protein]-C-terminal Gly-Gly + 2 H(+) [RHEA:26333]
Member: molybdopterin adenylyltransferase (EC 2.7.7.75). Genes: H2LOC_005580 (A0A6B8KAS6)
  molybdopterin + ATP + H(+) = adenylyl-molybdopterin + diphosphate [RHEA:31331]
Member: molybdopterin molybdotransferase (EC 2.10.1.1). Genes: H2LOC_015460 (A0A6B8KK54)
  adenylyl-molybdopterin + molybdate = Mo-molybdopterin + AMP + H(+) [RHEA:35047]
Member: GTP 3',8-cyclase (EC 4.1.99.22). Genes: moaA (H2LOC_019455, A0A6B8KL48)
  GTP + AH2 + S-adenosyl-L-methionine = (8S)-3',8-cyclo-7,8-dihydroguanosine 5'-triphosphate + 5'-deoxyadenosine + L-methionine + A + H(+) [RHEA:49576]
Member: cyclic pyranopterin monophosphate synthase (EC 4.6.1.17). Genes: moaC (H2LOC_015455, A0A6B8KH71)
  (8S)-3',8-cyclo-7,8-dihydroguanosine 5'-triphosphate = cyclic pyranopterin phosphate + diphosphate [RHEA:49580]
